Pathway: Viral life cycle - HIV-1 - Streptomyces dengpaensis
KEGG pathway sdx03250
Organism: Streptomyces dengpaensis (Prokaryotes > Bacteria > Actinomycetota > Streptomyces)
Derived from the reference map by orthology, which does not show that the pathway is active here.
Class: Genetic Information Processing > Information processing in viruses

[Genes]
C4B68_19925: peptidylprolyl isomerase [K03767; EC 5.2.1.8]
